phospholipases

Organism: Solanum lycopersicum
Source: TomatoCyc table of 20230103 (computationally predicted pathway/genome database)

Identifier: LIPASYN-PWY
Synonyms: phospholipase pathway
Pathway class: Fatty Acid and Lipid Degradation; Metabolic Clusters
Evidence in the reference record: computational

Summary (from the reference record of this pathway):
Phospholipases hydrolyze phospholipids, and are ubiquitous in all organisms. In plants, at least four types of phospholipases have been reported including phospholipase A1 (PLA1), phospholipase A2 (PLA2), phospholipase C (PLC), and phospholipase D (PLD). PLAs are directly implicated in the removal of unusual fatty acids from phospholipids for their integration into triacylglycerol. PLAs are also involved in plant signal transduction, such as responding to auxin stimulation of growth, pathogen and elicitor (reviewed in[PMID 15130548]). PLCs hydrolyze phosphotidylinositol 4,5-bisphosphate (PIP2) to inositol 1,4,5-triphosphate and diacylglycerol, and are thus important in secondary messenger pathways[PMID 11377433]. Broad physiological activities have been postulated for PLDs, including plant responses to abscisic acid, ethylene, wounding, pathogen elicitation, seed germination, water loss, and nodulation[PMID 11706190]. PLA1 and PLA2 specifically hydrolyze the sn-1 and sn-2 acyl ester bond of phospholipids, respectively. In addition to PLA, phospholipase B (PLB) sequentially removes both sn-1 and sn-2 acyl groups of phospholipids.

Steps:
1. a 1-phosphatidyl-1D-myo-inositol 4,5-bisphosphate + H2O => a 1,2-diacyl-sn-glycerol + D-myo-inositol (1,4,5)-trisphosphate + H+ (EC 3.1.4.11; 3.1.4.11-RXN)
   enzyme: 1-phosphatidylinositol-4,5-bisphosphate phosphodiesterase, encoded by Solyc03g096070.3, Solyc05g052760.4, Solyc06g007120.3, Solyc06g051620.3, Solyc06g082000.4, Solyc10g076710.3
2. a phosphatidylcholine + H2O => phosphocholine + a 1,2-diacyl-sn-glycerol + H+ (EC 3.1.4.3; PHOSPHOLIPASE-C-RXN)
   enzyme: phosphatidylcholine phosphohydrolase, encoded by Solyc01g008790.4, Solyc03g019670.3, Solyc09g020190.3
3. a phosphatidylcholine + H2O => a 1-lysophosphatidylcholine + a fatty acid + H+ (EC 3.1.1.32; PHOSPHOLIPASE-A1-RXN)
   enzyme: phospholipase A1, encoded by Solyc01g008320.3, Solyc01g067380.4, Solyc01g090220.4, Solyc01g103650.3, Solyc01g103660.4, Solyc01g103670.4, Solyc02g014470.5, Solyc02g068920.3, Solyc02g076990.3, Solyc02g077000.3, Solyc02g077010.1, Solyc02g077030.3, Solyc02g077100.3, Solyc02g077110.4, Solyc02g077140.3, Solyc02g077150.1, Solyc02g077160.3, Solyc02g077420.3, Solyc02g077430.5, Solyc02g080340.3, Solyc05g053910.1, Solyc05g053920.1, Solyc06g054550.3, Solyc06g060870.1, Solyc07g042500.4, Solyc07g055160.4, Solyc08g007225.1, Solyc08g022240.1, Solyc08g023410.1, Solyc08g023420.3, Solyc08g078090.1, Solyc08g082450.3, Solyc08g083140.5, Solyc09g065890.4, Solyc09g098460.1, Solyc10g038170.1, Solyc11g008550.3, Solyc11g065530.1, Solyc12g010910.2, Solyc12g036490.3, Solyc12g098730.3
4. a phosphatidylcholine + H2O => a 2-lysophosphatidylcholine + a fatty acid + H+ (EC 3.1.1.4; PHOSPHOLIPASE-A2-RXN)
   enzyme: phosphatidylcholine sn-2 acylhydrolase, encoded by Solyc01g008780.3, Solyc01g103650.3, Solyc01g103660.4, Solyc01g103670.4, Solyc02g090490.3, Solyc02g090630.4, Solyc02g090640.5, Solyc02g090660.3, Solyc04g079230.5, Solyc04g079250.3, Solyc04g079260.3, Solyc05g050710.3, Solyc05g056030.3, Solyc07g014730.3, Solyc07g032220.3, Solyc07g042500.4, Solyc08g083140.5, Solyc09g065240.3
5. a phosphatidylcholine + H2O => a phosphatidate + choline + H+ (EC 3.1.4.4; PHOSCHOL-RXN)
   enzyme: phosphatidylcholine cholineesterase, encoded by Solyc01g065720.4, Solyc01g091910.4, Solyc01g100020.4, Solyc01g103900.3, Solyc01g103910.1, Solyc02g061850.4, Solyc02g083340.4, Solyc03g116620.3, Solyc03g121470.5, Solyc04g051140.3, Solyc04g082000.4, Solyc06g068090.3, Solyc08g045740.3, Solyc08g066790.4, Solyc08g066800.4, Solyc08g068580.5, Solyc08g080130.3, Solyc10g024370.3, Solyc12g011170.3

Genes (82): PLC7, Solyc05g052760, Solyc06g007120, Solyc06g051620, Solyc06g082000, Solyc10g076710, Solyc01g008790, Solyc03g019670, Solyc09g020190, Solyc01g008320, Solyc01g067380, Solyc01g090220, Solyc01g103650, Solyc01g103660, Solyc01g103670, Solyc02g014470, Solyc02g068920, Solyc02g076990, Solyc02g077000, Solyc02g077010, Solyc02g077030, Solyc02g077100, Solyc02g077110, Solyc02g077140, Solyc02g077150, Solyc02g077160, Solyc02g077420, Solyc02g077430, Solyc02g080340, Solyc05g053910, Solyc05g053920, Solyc06g054550, Solyc06g060870, Solyc07g042500, Solyc07g055160, Solyc08g007225, Solyc08g022240, Solyc08g023410, Solyc08g023420, Solyc08g078090, Solyc08g082450, Solyc08g083140, Solyc09g065890, Solyc09g098460, Solyc10g038170, Solyc11g008550, Solyc11g065530, Solyc12g010910, Solyc12g036490, Solyc12g098730, Solyc01g008780, Solyc02g090490, Solyc02g090630, Solyc02g090640, Solyc02g090660, Solyc04g079230, Solyc04g079250, Solyc04g079260, Solyc05g050710, Solyc05g056030, Solyc07g014730, Solyc07g032220, Solyc09g065240, Solyc01g065720, Solyc01g091910, Solyc01g100020, Solyc01g103900, Solyc01g103910, Solyc02g061850, Solyc02g083340, Solyc03g116620, Solyc03g121470, Solyc04g051140, Solyc04g082000, PLDa1, Solyc08g045740, PLDa2, TPLD, Solyc08g068580, PLDb1, Solyc10g024370, Solyc12g011170
